Tricarboxylic acid cycle in Bartonella australis AUST/NH1

Class: Carbohydrate metabolism. Proteins placed by automatic annotation (unreviewed entries).

Sub-pathway: isocitrate from oxaloacetate
Step 1 of 2: citrate synthase (unknown stereospecificity) (EC 2.3.3.16); citrate (Si)-synthase (EC 2.3.3.1). Genes: gltA (BAnh1_05580, M1NY89)
  oxaloacetate + acetyl-CoA + H2O = citrate + CoA + H(+) [RHEA:16845]
Step 2 of 2: aconitate hydratase (EC 4.2.1.3); 2-methylisocitrate dehydratase (EC 4.2.1.99). Genes: acnA (BAnh1_01180, M1P2J2)
  citrate = D-threo-isocitrate [RHEA:10336]
  (2S,3R)-3-hydroxybutane-1,2,3-tricarboxylate = 2-methyl-cis-aconitate + H2O [RHEA:17941]

Sub-pathway: succinate from succinyl-CoA (ligase route)
Step 1 of 1: succinate--CoA ligase (ADP-forming) (EC 6.2.1.5); succinate--CoA ligase (GDP-forming) (EC 6.2.1.4). Genes: sucD (BAnh1_12760, M1NV29)
  succinate + ATP + CoA = succinyl-CoA + ADP + phosphate [RHEA:17661]
  GTP + succinate + CoA = succinyl-CoA + GDP + phosphate [RHEA:22120]
Step 1 of 1: succinate--CoA ligase (ADP-forming) (EC 6.2.1.5); succinate--CoA ligase (GDP-forming) (EC 6.2.1.4); malate--CoA ligase (EC 6.2.1.9). Genes: sucC (BAnh1_12770, M1N5H6)
  succinate + ATP + CoA = succinyl-CoA + ADP + phosphate [RHEA:17661]
  GTP + succinate + CoA = succinyl-CoA + GDP + phosphate [RHEA:22120]
  (S)-malate + ATP + CoA = (S)-malyl-CoA + ADP + phosphate [RHEA:26193]

Sub-pathway: fumarate from succinate (eukaryal route)
Step 1 of 1: succinate dehydrogenase (EC 1.3.5.1). Genes: sdhA (BAnh1_12140, M1P0B4), sdhB (BAnh1_12130, M1PEL5)
  a quinone + succinate = fumarate + a quinol [RHEA:40523]

Sub-pathway: (S)-malate from fumarate
Step 1 of 1: fumarate hydratase (EC 4.2.1.2). Genes: fumC (BAnh1_10470, M1PE72)
  (S)-malate = fumarate + H2O [RHEA:12460]

Not placed at a step:
Other members. Genes: sdhD (BAnh1_12150, M1NUY3)
